RNA processing > pre-RNA splicing > U2-type-intron-specific major spliceosome > U4/U6 small nuclear ribonucleoprotein particle (snRNP)
Physcomitrium patens, MapMan bin assignment (MapMan store resource 542)

Identifier: 16.1.1.3
Parent bin: RNA processing > pre-RNA splicing > U2-type-intron-specific major spliceosome
Child terms with annotated genes: RNA processing > pre-RNA splicing > U2-type-intron-specific major spliceosome > U4/U6 small nuclear ribonucleoprotein particle (snRNP) > protein factor (PRPF3) (1); RNA processing > pre-RNA splicing > U2-type-intron-specific major spliceosome > U4/U6 small nuclear ribonucleoprotein particle (snRNP) > protein factor (PRPF4) (1); RNA processing > pre-RNA splicing > U2-type-intron-specific major spliceosome > U4/U6 small nuclear ribonucleoprotein particle (snRNP) > protein factor (PRPF31) (1); RNA processing > pre-RNA splicing > U2-type-intron-specific major spliceosome > U4/U6 small nuclear ribonucleoprotein particle (snRNP) > protein factor (NHP2L1/SNU13) (6)

RNA processing > pre-RNA splicing > U2-type-intron-specific major spliceosome > U4/U6 small nuclear ribonucleoprotein particle (snRNP) > protein factor (PRPF3) (1):
- pp3c14_26820v3.1

RNA processing > pre-RNA splicing > U2-type-intron-specific major spliceosome > U4/U6 small nuclear ribonucleoprotein particle (snRNP) > protein factor (PRPF4) (1):
- pp3c9_11970v3.1

RNA processing > pre-RNA splicing > U2-type-intron-specific major spliceosome > U4/U6 small nuclear ribonucleoprotein particle (snRNP) > protein factor (PRPF31) (1):
pp3c5_26190v3.1

RNA processing > pre-RNA splicing > U2-type-intron-specific major spliceosome > U4/U6 small nuclear ribonucleoprotein particle (snRNP) > protein factor (NHP2L1/SNU13) (6):
- pp3c14_21860v3.1
- pp3c15_25080v3.1
- pp3c17_18010v3.1
- pp3c17_18050v3.1
- pp3c1_37110v3.1
- pp3c9_25980v3.1
